Xylose degradation

Organism: Triticum urartu
Source: Plant Reactome R-TUR-1119451

Inferred computationally, by protein orthology, from the curated rice pathway; names of forms and residue numbers follow that pathway's proteins.

Part of: Carbohydrate metabolism

Steps in order:

Reaction 1: Xylose isomerase
D-xylose -> D-xylulose
Location: cytosol
Catalyst: LOC125535751, xylose isomerase activity (EC 5.3.1.5)
Where:
  D-xylose = aldehydo-D-xylose
Followed by: step 2

Reaction 2: Xylulokinase
ATP + D-xylulose -> ADP + D-xylulose 5-phosphate + H+
Location: cytosol
Catalyst: XK-2, D-xylulokinase activity (EC 2.7.1.17)

Members (2): LOC125535751, XK-2